Organism: Halogranum amylolyticum. Proteins placed by automatic annotation (unreviewed entries).

Sub-pathway: glycine from L-serine
Step 1 of 1: glycine hydroxymethyltransferase (EC 2.1.2.1). Genes: glyA (SAMN04487948_104401, A0A1H8S3C8), glyA (SAMN04487948_105367, A0A1H8SW74), glyA (SAMN04487948_110113, A0A1H8UDM2), glyA (SAMN04487948_11522, A0A1H8V9U1)
  (6R)-5,10-methylene-5,6,7,8-tetrahydrofolate + glycine + H2O = (6S)-5,6,7,8-tetrahydrofolate + L-serine [RHEA:15481]

Pathway: glycine biosynthesis (amino-acid biosynthesis) in Halogranum amylolyticum.
